A KEGG organism pathway
Organism: Curtobacterium pomorum (Prokaryotes > Bacteria > Actinomycetota > Curtobacterium)
Genes are placed on KEGG's reference pathway by orthology. The organism may not use every step.
Only part of this genome's gene assignments is listed here.

[Reaction sequence 1]
1. Pyruvate + Thiamin diphosphate => 2-(alpha-Hydroxyethyl)thiamine diphosphate. Pyruvate + Thiamin diphosphate <=> 2-(alpha-Hydroxyethyl)thiamine diphosphate + CO2 (R00014, EC 1.2.4.1). Catalysed by pyruvate dehydrogenase E1 component: aceE (ACGH48_08605).
2. 2-(alpha-Hydroxyethyl)thiamine diphosphate + Enzyme N6-(lipoyl)lysine <=> [Dihydrolipoyllysine-residue acetyltransferase] S-acetyldihydrolipoyllysine + Thiamin diphosphate (R03270, EC 1.2.4.1). Catalysed by pyruvate dehydrogenase E1 component: aceE.
3. [Dihydrolipoyllysine-residue acetyltransferase] S-acetyldihydrolipoyllysine <=> Acetyl-CoA + Enzyme N6-(dihydrolipoyl)lysine. Acetyl-CoA + Enzyme N6-(dihydrolipoyl)lysine <=> CoA + [Dihydrolipoyllysine-residue acetyltransferase] S-acetyldihydrolipoyllysine (R02569, EC 2.3.1.12). Catalysed by pyruvate dehydrogenase E2 component (dihydrolipoyllysine-residue acetyltransferase): sucB (ACGH48_09125).
  Alternative to steps 1-3: Pyruvate => Acetyl-CoA. Pyruvate + CoA + NAD+ <=> Acetyl-CoA + CO2 + NADH + H+ (R00209, EC 1.2.1.104). Catalysed by pyruvate dehydrogenase E1 component: aceE; dihydrolipoyl dehydrogenase: lpdA (ACGH48_09130); pyruvate dehydrogenase E2 component (dihydrolipoyllysine-residue acetyltransferase): sucB.
4. Enzyme N6-(dihydrolipoyl)lysine <=> Enzyme N6-(lipoyl)lysine. Enzyme N6-(dihydrolipoyl)lysine + NAD+ <=> Enzyme N6-(lipoyl)lysine + NADH + H+ (R07618, EC 1.8.1.4). Catalysed by dihydrolipoyl dehydrogenase: lpdA.

[Further reactions]
  Succinyl-CoA <=> Succinate. ATP + Succinate + CoA <=> ADP + Orthophosphate + Succinyl-CoA (R00405, EC 6.2.1.5). Catalysed by succinyl-CoA synthetase alpha subunit: sucD (ACGH48_17135); succinyl-CoA synthetase beta subunit: sucC (ACGH48_17140).

Name of this pathway: Citrate cycle (TCA cycle) - Curtobacterium pomorum
KEGG pathway cpom00020
Class: Metabolism > Carbohydrate metabolism

[Modules complete in this genome]
  Citrate cycle, second carbon oxidation, 2-oxoglutarate => oxaloacetate (M00011)
  Pyruvate oxidation, pyruvate => acetyl-CoA (M00307)
